Transport, Outer Membrane in Kocuria kristinae NBRC 15354
Subsystem of EMBL GEMs Kocuria kristinae NBRC 15354, a genome-scale metabolic model of Kocuria kristinae NBRC 15354. It holds 11 reactions and 1 gene.
The model file names no subsystems; reactions are grouped by the subsystem or pathway that their identifiers have in BiGG, VMH, KEGG or MetaCyc, so a group may be only a fragment of its pathway.

1. 3,4DHBZt2
   3,4-Dihydroxybenzoate [extracellular space] <-> 3,4-Dihydroxybenzoate [periplasm]

2. 3OXOADPt LPAREN ex RPAREN
   3-Oxoadipate [extracellular space] <-> 3-Oxoadipate [periplasm]

3. Arsenate transporter (extracellular to periplasm)
   Arsenate [extracellular space] <-> Arsenate [periplasm]

4. Catechol transport via diffusion  extracellular to periplasm
   Catechol [extracellular space] <-> Catechol [periplasm]

5. Fatty acid (dodecanoate) transport via facilitated irreversible diffusion (extracellular to periplasm)
   Dodecanoate (n-C12:0) [extracellular space] -> Dodecanoate (n-C12:0) [periplasm]

6. Fe-enterobactin transport via ton system (extracellular)
   Fe-enterobactin [extracellular space] + H+ [periplasm] -> H+ [cytosol] + Fe-enterobactin [periplasm]

7. Hexadecanoate transport via facilitated irreversible diffusion (extracellular to periplasm)
   Hexadecanoate (n-C16:0) [extracellular space] -> Hexadecanoate (n-C16:0) [periplasm]

8. 4-hydroxyphenylacetate transport via diffusion (extracellular to periplasm)
   4-Hydroxyphenylacetate [extracellular space] <-> 4-Hydroxyphenylacetate [periplasm]
   Genes: WP_081101606.1

9. Octadecenoate (n-C18:1) transport via facilitated irreversible diffusion (extracellular to periplasm)
   Octadecenoate (n-C18:1) [extracellular space] -> Octadecenoate (n-C18:1) [periplasm]

10. Protoheme transport irreversible out via diffusion (periplasm to extracellular)
   Protoheme [periplasm] -> Protoheme [extracellular space]

11. Salmochelin S4 Fe III transport via ton system extracellular
   H+ [periplasm] + Salmochelin-S4-Fe-III [extracellular space] -> H+ [cytosol] + Salmochelin-S4-Fe-III [periplasm]